Phospholipid metabolism in Pseudomonas trivialis

Class: Lipid metabolism. Proteins placed by automatic annotation (unreviewed entries).

Member: acyl phosphate:glycerol-3-phosphate acyltransferase (EC 2.3.1.275). Genes: plsY (AA957_17080, A0A0H5ATQ8)
  an acyl phosphate + sn-glycerol 3-phosphate = a 1-acyl-sn-glycero-3-phosphate + phosphate [RHEA:34075]
Member: phosphate acyltransferase (EC 2.3.1.274). Genes: plsX (AA957_21320, A0A0H5AC39)
  a fatty acyl-[ACP] + phosphate = an acyl phosphate + holo-[ACP] [RHEA:42292]
